Exchange and demand reactions in Saccharophagus degradans 2 40
Subsystem of EMBL GEMs Saccharophagus degradans 2 40, a genome-scale metabolic model of Saccharophagus degradans 2 40. It holds 141 reactions.

Boundary reactions, extracellular space, both ways: D-Glucose; H2O; 1,4-alpha-D-glucan; 2',3'-Cyclic AMP; 2',3'-Cyclic CMP; 2',3'-Cyclic GMP; 2',3'-Cyclic UMP; H+; 2-Phosphoglycolate; L-Leucine; 4-Hydroxybenzoate; L-Alanine; Chloride; 5-Dehydro-D-gluconate; 5-Methylthio-D-ribose; Dextrin; Starch; L-Arabinose; Acetaldehyde; Acetate; Phosphate; Ammonium; L-Malate; L-Arginine; D Arabinose; Fe3+; L-Lysine; Ornithine; L-Aspartate; Arsenite; Arsenate; Potassium; L-Proline; Methanol; R R 2 3 Butanediol; Butyrate (n-C4:0); Benzoate; Calcium; 1,5-Diaminopentane; Citrate; L-Citrulline; Magnesium; Mn2+; Co2+; Zinc; Succinate; Formate; CO2; Cu2+; Cu+; Cyanate; O2; L-Glutamate; Cytidine; Decanoate (n-C10:0); Dihydroxyacetone; D-Lactate; Deoxyribose; D-Serine; D-Galacturonate; Hexadecanoate (n-C16:0); Hexadecenoate (n-C16:1); Octadecanoate (n-C18:0); Ethanol; H2; Fe2+; Enterochelin; D-Fructose; L-Fucose; Fumarate; Sn-Glycero-3-phosphoethanolamine; D-Galactose; D-Galactarate; Galactomannan(n=4 repeat units mannose, alpha-1,4 man); Galactomannan (n=600 repeat units mannose, alpha-1,4 man); Galactomannan(n=6 repeat units mannose, alpha-1,4 man); Galactitol; D-Gluconate; D-Glucuronate; Glycerol 3-phosphate; D-Glyceraldehyde; Glycerol 2-phosphate; Glycolate; Glycerol; Guanosine; Guanine; Hydrogen sulfide; 4-Hydroxyphenylacetate; Hypoxanthine; Taurine; L-Idonate; L-Isoleucine; Myo-Inositol; Alpha L Arabinan; Lactose; KDO(2)-lipid (A); Laminaribiose; Laminarin (n=30 repeat units, beta -1,3 glc); Mannotriose (beta-1,4); Molybdate; Undecaprenyl diphosphate; Nitrite; Nitrate; Nitric oxide; Uridine; Undecaprenyl diphosphate galactose-rhamnose-mannose-abequose-acetyl; Octanoate (n-C8:0); Phthiocerol dimycocerosate A (Mtb); Propionate (n-C3:0); Phenylpropanoate; L-Prolinylglycine; Putrescine; Pyruvate; Sulfate; Urate; L-Valine; Raffinose; Spermidine; Urea; D-Ribose; Salmochelin-S4-Fe-III; Salmochelin-S4; D-Sorbitol; Sulfur; Sucrose; Toluene; Tetradecenoate (n-C14:1); Undecaprenyl phosphate; Xanthosine; Xylan (12 backbone units, 3 glcur side chain); Xylan (4 backbone units, 1 glcur side chain); Xylan (8 backbone units, 2 glcur side chain); D-Xylose; L-Xylulose.

Boundary reactions, cytosol, leaves the system: 2-Octaprenyl-6-hydroxyphenol; 4-Hydroxy-benzyl alcohol; 5'-deoxyribose; Bis-molybdopterin guanine dinucleotide; Heme O; Lipoate (protein bound); Siroheme.